Nitrogen metabolism in Amblyomma sculptum

Class: Energy metabolism. Proteins placed by automatic annotation (unreviewed entries).

Member: glutamate synthase (NADPH) (EC 1.4.1.13); glutamate synthase (NADH) (EC 1.4.1.14). Genes: A0A1E1XMV6
  2 L-glutamate + NADP(+) = L-glutamine + 2-oxoglutarate + NADPH + H(+) [RHEA:15501]
  2 L-glutamate + NAD(+) = L-glutamine + 2-oxoglutarate + NADH + H(+) [RHEA:13753]
